MapMan bin: Cytoskeleton organisation > actin and tubulin folding > Prefoldin co-chaperone complex > component PFD1
Species: Triticum aestivum
Database: MapMan bin assignment (PLAZA 5.0)
Identifier: 20.3.2.1
Parent bin: Cytoskeleton organisation > actin and tubulin folding > Prefoldin co-chaperone complex

Genes assigned to this bin (3):
- LOC123045039 (prefoldin subunit 1)
- LOC123188700 (prefoldin subunit 1)
- TraesCS2D03G0574000
